Pathway: Propanoate metabolism - Metamycoplasma arthritidis
KEGG pathway mat00640
Organism: Metamycoplasma arthritidis (Prokaryotes > Bacteria > Mycoplasmatota > Metamycoplasma)
Projected from a reference pathway through KEGG orthologs, so not all of it need apply to this organism.
Class: Metabolism > Carbohydrate metabolism

## Reactions
- Propanoate <=> Propanoyl phosphate. ATP + Propanoate <=> ADP + Propanoyl phosphate (R01353, EC 2.7.2.1). Catalysed by acetate kinase: ackA (MARTH_orf686).
- 2-Hydroxybutanoic acid <=> 2-Oxobutanoate. 2-Hydroxybutanoic acid + NAD+ <=> 2-Oxobutanoate + NADH + H+ (R01000, EC 1.1.1.27). Catalysed by L-lactate dehydrogenase: ldh (MARTH_orf109).
